Clusters of the STRING functional association network
Organism: Streptomyces cellulosae

Mostly uncharacterized, incl. Glycosyl transferases group 1, and Protein of unknown function (DUF3152): GCA_000721105_03347; GCA_000721105_03348; GCA_000721105_03349; GCA_000721105_03350; GCA_000721105_03351; GCA_000721105_03356; GCA_000721105_03357; GCA_000721105_03358; GCA_000721105_03359; GCA_000721105_03360; GCA_000721105_03361
Mixed, incl. Glycosyl transferases group 1, and Biosynthesis of enediyne antibiotics: GCA_000721105_03347; GCA_000721105_03348; GCA_000721105_03349; GCA_000721105_03350; GCA_000721105_03351
Mixed, incl. Alpha/beta hydrolase family, and Bacterial regulatory proteins, tetR family: GCA_000721105_03357; GCA_000721105_03358; GCA_000721105_03359; GCA_000721105_03360; GCA_000721105_03361
Mixed, incl. RDD family, and Single-stranded RNA binding: GCA_000721105_02513; GCA_000721105_02514; GCA_000721105_05061; GCA_000721105_05062; GCA_000721105_06182; GCA_000721105_06438
Mixed, incl. Cytochrome P450, and PAP2 superfamily: GCA_000721105_00339; GCA_000721105_01029; GCA_000721105_01708; GCA_000721105_01878; GCA_000721105_02891; GCA_000721105_04839; GCA_000721105_04872; GCA_000721105_05865; GCA_000721105_05866; GCA_000721105_06779; GCA_000721105_07262
Mixed, incl. Peptidase family M48, and Penicillinase repressor: GCA_000721105_00337; GCA_000721105_00338; GCA_000721105_03368; GCA_000721105_03369; GCA_000721105_03370; GCA_000721105_03371; GCA_000721105_03372; GCA_000721105_03549; GCA_000721105_03550; GCA_000721105_03551; GCA_000721105_03552; GCA_000721105_03553; GCA_000721105_03554; GCA_000721105_03555; GCA_000721105_05298; GCA_000721105_05299; GCA_000721105_06639; GCA_000721105_07389; GCA_000721105_08834
Mixed, incl. Peptidase family M48, and Penicillinase repressor: GCA_000721105_00337; GCA_000721105_00338; GCA_000721105_03549; GCA_000721105_03550; GCA_000721105_03551; GCA_000721105_03552; GCA_000721105_03553; GCA_000721105_03554; GCA_000721105_03555; GCA_000721105_05298; GCA_000721105_05299; GCA_000721105_06639; GCA_000721105_07389; GCA_000721105_08834
Acid phosphatase homologues, and SNARE associated Golgi protein: GCA_000721105_03549; GCA_000721105_03550; GCA_000721105_03551; GCA_000721105_03552; GCA_000721105_03553
Cytochrome P450, and Acid phosphatase homologues: GCA_000721105_00339; GCA_000721105_01878; GCA_000721105_02891; GCA_000721105_04872; GCA_000721105_06779; GCA_000721105_07262
Penicillinase repressor, and Peptidase family M48: GCA_000721105_00337; GCA_000721105_00338; GCA_000721105_05298; GCA_000721105_05299; GCA_000721105_06639; GCA_000721105_07389; GCA_000721105_08834
Mixed, incl. Positive regulation of transport, and Phosphonate and phosphinate metabolism: GCA_000721105_03368; GCA_000721105_03369; GCA_000721105_03370; GCA_000721105_03371; GCA_000721105_03372
Mostly uncharacterized, incl. Cellular polysaccharide biosynthetic process, and Bacterial PH domain: GCA_000721105_00183; GCA_000721105_00189; GCA_000721105_00362; GCA_000721105_00664; GCA_000721105_01285; GCA_000721105_01287; GCA_000721105_02053; GCA_000721105_02054; GCA_000721105_02087; GCA_000721105_02088; GCA_000721105_02089; GCA_000721105_02440; GCA_000721105_02692; GCA_000721105_02695; GCA_000721105_02697; GCA_000721105_02699; GCA_000721105_02715; GCA_000721105_02716; GCA_000721105_02756; GCA_000721105_03366; GCA_000721105_03367; GCA_000721105_03617; GCA_000721105_03915; GCA_000721105_04028; GCA_000721105_04029; GCA_000721105_04037; GCA_000721105_04038; GCA_000721105_04039; GCA_000721105_04040; GCA_000721105_04123; GCA_000721105_04162; GCA_000721105_04163; GCA_000721105_04165; GCA_000721105_04166; GCA_000721105_04245; GCA_000721105_04787; GCA_000721105_04788; GCA_000721105_04797; GCA_000721105_04798; GCA_000721105_04800; GCA_000721105_04801; GCA_000721105_05644; GCA_000721105_06865; GCA_000721105_07140; GCA_000721105_07141; GCA_000721105_07142; GCA_000721105_07375; GCA_000721105_07376; GCA_000721105_07442; GCA_000721105_07448; GCA_000721105_07449; GCA_000721105_07757; GCA_000721105_07758; GCA_000721105_07876; GCA_000721105_07877; GCA_000721105_08221; GCA_000721105_08388; GCA_000721105_08697
Mostly uncharacterized, incl. Cell aggregation, and Bifunctional DNA primase/polymerase, N-terminal: GCA_000721105_00183; GCA_000721105_00189; GCA_000721105_00362; GCA_000721105_00664; GCA_000721105_01285; GCA_000721105_01287; GCA_000721105_02053; GCA_000721105_02054; GCA_000721105_02087; GCA_000721105_02088; GCA_000721105_02089; GCA_000721105_02440; GCA_000721105_02692; GCA_000721105_02695; GCA_000721105_02697; GCA_000721105_02699; GCA_000721105_02715; GCA_000721105_02716; GCA_000721105_02756; GCA_000721105_03366; GCA_000721105_03367; GCA_000721105_03617; GCA_000721105_03915; GCA_000721105_04028; GCA_000721105_04029; GCA_000721105_04037; GCA_000721105_04038; GCA_000721105_04039; GCA_000721105_04040; GCA_000721105_04123; GCA_000721105_04162; GCA_000721105_04163; GCA_000721105_04165; GCA_000721105_04166; GCA_000721105_04245; GCA_000721105_04787; GCA_000721105_04788; GCA_000721105_04797; GCA_000721105_04798; GCA_000721105_04800; GCA_000721105_04801; GCA_000721105_05644; GCA_000721105_06865; GCA_000721105_07442; GCA_000721105_07448; GCA_000721105_07449; GCA_000721105_07757; GCA_000721105_07758; GCA_000721105_07876; GCA_000721105_07877; GCA_000721105_08388; GCA_000721105_08697
Mostly uncharacterized, incl. Cell aggregation, and Bifunctional DNA primase/polymerase, N-terminal: GCA_000721105_00183; GCA_000721105_00189; GCA_000721105_00362; GCA_000721105_00664; GCA_000721105_01285; GCA_000721105_01287; GCA_000721105_02053; GCA_000721105_02054; GCA_000721105_02440; GCA_000721105_02692; GCA_000721105_02715; GCA_000721105_02716; GCA_000721105_02756; GCA_000721105_03366; GCA_000721105_03367; GCA_000721105_03617; GCA_000721105_03915; GCA_000721105_04028; GCA_000721105_04029; GCA_000721105_04037; GCA_000721105_04038; GCA_000721105_04039; GCA_000721105_04040; GCA_000721105_04123; GCA_000721105_04797; GCA_000721105_04798; GCA_000721105_04800; GCA_000721105_04801; GCA_000721105_05644; GCA_000721105_06865; GCA_000721105_07442; GCA_000721105_07448; GCA_000721105_07449; GCA_000721105_07757; GCA_000721105_07758; GCA_000721105_07876; GCA_000721105_07877; GCA_000721105_08388
Mostly uncharacterized, incl. Cell aggregation, and Bifunctional DNA primase/polymerase, N-terminal: GCA_000721105_00183; GCA_000721105_00189; GCA_000721105_00362; GCA_000721105_00664; GCA_000721105_01285; GCA_000721105_01287; GCA_000721105_02053; GCA_000721105_02054; GCA_000721105_02440; GCA_000721105_02692; GCA_000721105_02715; GCA_000721105_02716; GCA_000721105_02756; GCA_000721105_03366; GCA_000721105_03367; GCA_000721105_03617; GCA_000721105_03915; GCA_000721105_04028; GCA_000721105_04029; GCA_000721105_04123; GCA_000721105_05644; GCA_000721105_06865; GCA_000721105_07442; GCA_000721105_07448; GCA_000721105_07449; GCA_000721105_07757; GCA_000721105_07758; GCA_000721105_07876; GCA_000721105_07877; GCA_000721105_08388
Mostly uncharacterized, incl. Bifunctional DNA primase/polymerase, N-terminal, and Domain of unknown function (DUF4287): GCA_000721105_00183; GCA_000721105_00189; GCA_000721105_00362; GCA_000721105_00664; GCA_000721105_01285; GCA_000721105_01287; GCA_000721105_02692; GCA_000721105_02715; GCA_000721105_02716; GCA_000721105_02756; GCA_000721105_03617; GCA_000721105_03915; GCA_000721105_04028; GCA_000721105_04029; GCA_000721105_04123; GCA_000721105_07442; GCA_000721105_07448; GCA_000721105_07449; GCA_000721105_07757; GCA_000721105_07758; GCA_000721105_07876; GCA_000721105_07877; GCA_000721105_08388
Mixed, incl. Bifunctional DNA primase/polymerase, N-terminal, and Cell aggregation: GCA_000721105_00183; GCA_000721105_00189; GCA_000721105_00362; GCA_000721105_01285; GCA_000721105_01287; GCA_000721105_02692; GCA_000721105_02756; GCA_000721105_03617; GCA_000721105_03915; GCA_000721105_04028; GCA_000721105_04029; GCA_000721105_04123; GCA_000721105_07442; GCA_000721105_07757; GCA_000721105_07758
Mixed, incl. Bifunctional DNA primase/polymerase, N-terminal, and Cobalamin metabolic process: GCA_000721105_00362; GCA_000721105_02692; GCA_000721105_02756; GCA_000721105_03915; GCA_000721105_04123; GCA_000721105_07442; GCA_000721105_07757; GCA_000721105_07758
Mixed, incl. Lipid translocation, and Bifunctional DNA primase/polymerase, N-terminal: GCA_000721105_01285; GCA_000721105_01287; GCA_000721105_03617; GCA_000721105_04028; GCA_000721105_04029
Mixed, incl. NYN domain, and CDP-Glycerol:Poly(glycerophosphate) glycerophosphotransferase: GCA_000721105_02440; GCA_000721105_03366; GCA_000721105_03367; GCA_000721105_05644; GCA_000721105_06865
PAP2 superfamily, and AMP-binding enzyme C-terminal domain: GCA_000721105_01029; GCA_000721105_01708; GCA_000721105_04839; GCA_000721105_05865; GCA_000721105_05866
Mostly uncharacterized, incl. Alanine racemase activity, and Purine nucleobase transport: GCA_000721105_02087; GCA_000721105_02088; GCA_000721105_02089; GCA_000721105_04162; GCA_000721105_04163; GCA_000721105_04165; GCA_000721105_04166; GCA_000721105_04245; GCA_000721105_04787; GCA_000721105_04788; GCA_000721105_08697
Mixed, incl. Alanine racemase activity, and Acetyltransferase (GNAT) domain: GCA_000721105_02087; GCA_000721105_02088; GCA_000721105_02089; GCA_000721105_04245; GCA_000721105_08697
Mixed, incl. Bacterial PH domain, and Transglycosylase associated protein: GCA_000721105_07140; GCA_000721105_07141; GCA_000721105_07142; GCA_000721105_07375; GCA_000721105_07376; GCA_000721105_08221
Mixed, incl. Phosphatase, and Haloacid dehalogenase-like hydrolase: GCA_000721105_08187; GCA_000721105_08188; GCA_000721105_08190; GCA_000721105_08191; GCA_000721105_08192
Mostly uncharacterized, incl. Tricarboxylic acid metabolic process, and Sigma factor activity: GCA_000721105_00357; GCA_000721105_01228; GCA_000721105_01229; GCA_000721105_01230; GCA_000721105_01549; GCA_000721105_01852; GCA_000721105_01938; GCA_000721105_01939; GCA_000721105_01948; GCA_000721105_01974; GCA_000721105_02218; GCA_000721105_02219; GCA_000721105_02388; GCA_000721105_02390; GCA_000721105_02391; GCA_000721105_02423; GCA_000721105_02472; GCA_000721105_02584; GCA_000721105_02710; GCA_000721105_02846; GCA_000721105_03113; GCA_000721105_03114; GCA_000721105_03520; GCA_000721105_03542; GCA_000721105_03847; GCA_000721105_04227; GCA_000721105_04228; GCA_000721105_04357; GCA_000721105_04385; GCA_000721105_04386; GCA_000721105_04781; GCA_000721105_04782; GCA_000721105_04783; GCA_000721105_04962; GCA_000721105_05136; GCA_000721105_05139; GCA_000721105_05229; GCA_000721105_05405; GCA_000721105_05553; GCA_000721105_05563; GCA_000721105_05593; GCA_000721105_05687; GCA_000721105_05707; GCA_000721105_06208; GCA_000721105_06769; GCA_000721105_07246; GCA_000721105_07247; GCA_000721105_07248; GCA_000721105_07418; GCA_000721105_07419; GCA_000721105_07803; GCA_000721105_07917; GCA_000721105_07918; GCA_000721105_07995; GCA_000721105_08271; GCA_000721105_08695
Mostly uncharacterized, incl. Tricarboxylic acid metabolic process, and Ricin-type beta-trefoil: GCA_000721105_00357; GCA_000721105_01228; GCA_000721105_01229; GCA_000721105_01230; GCA_000721105_01549; GCA_000721105_01852; GCA_000721105_01948; GCA_000721105_01974; GCA_000721105_02218; GCA_000721105_02219; GCA_000721105_02388; GCA_000721105_02390; GCA_000721105_02391; GCA_000721105_02423; GCA_000721105_02472; GCA_000721105_02584; GCA_000721105_02710; GCA_000721105_02846; GCA_000721105_03113; GCA_000721105_03114; GCA_000721105_03520; GCA_000721105_03542; GCA_000721105_03847; GCA_000721105_04227; GCA_000721105_04228; GCA_000721105_04357; GCA_000721105_04385; GCA_000721105_04386; GCA_000721105_04781; GCA_000721105_04782; GCA_000721105_04783; GCA_000721105_04962; GCA_000721105_05229; GCA_000721105_05405; GCA_000721105_05553; GCA_000721105_05563; GCA_000721105_05593; GCA_000721105_05687; GCA_000721105_05707; GCA_000721105_06208; GCA_000721105_06769; GCA_000721105_07418; GCA_000721105_07419; GCA_000721105_07803; GCA_000721105_07917; GCA_000721105_07918; GCA_000721105_07995; GCA_000721105_08271; GCA_000721105_08695
Mostly uncharacterized, incl. Tricarboxylic acid metabolic process, and PQQ-like domain: GCA_000721105_00357; GCA_000721105_01228; GCA_000721105_01229; GCA_000721105_01230; GCA_000721105_01549; GCA_000721105_01852; GCA_000721105_01948; GCA_000721105_01974; GCA_000721105_02218; GCA_000721105_02219; GCA_000721105_02388; GCA_000721105_02390; GCA_000721105_02391; GCA_000721105_02423; GCA_000721105_02472; GCA_000721105_02584; GCA_000721105_02710; GCA_000721105_02846; GCA_000721105_03113; GCA_000721105_03114; GCA_000721105_03520; GCA_000721105_03542; GCA_000721105_03847; GCA_000721105_04227; GCA_000721105_04228; GCA_000721105_04357; GCA_000721105_04385; GCA_000721105_04386; GCA_000721105_04781; GCA_000721105_04782; GCA_000721105_04783; GCA_000721105_04962; GCA_000721105_05405; GCA_000721105_05553; GCA_000721105_05563; GCA_000721105_05687; GCA_000721105_05707; GCA_000721105_06208; GCA_000721105_06769; GCA_000721105_07803; GCA_000721105_07995; GCA_000721105_08271; GCA_000721105_08695
